L-serine biosynthesis in Methylogaea oryzae

Class: Amino-acid biosynthesis. Proteins placed by automatic annotation (unreviewed entries).

Sub-pathway: L-serine from 3-phospho-D-glycerate
Step 1 of 3: phosphoglycerate dehydrogenase (EC 1.1.1.95); 2-oxoglutarate reductase (EC 1.1.1.399). Genes: MoryE10_19850 (A0A8D4VQA4)
  (2R)-3-phosphoglycerate + NAD(+) = 3-phosphooxypyruvate + NADH + H(+) [RHEA:12641]
  (R)-2-hydroxyglutarate + NAD(+) = 2-oxoglutarate + NADH + H(+) [RHEA:49612]
